Target: Ptpn5
Organism: Rattus norvegicus (translated from human by orthology)
Identifier: P35234
Protein name: Tyrosine-protein phosphatase non-receptor type 5

Regulation collected from pathway and interaction resources:
1. Phosphorylation at Ser49 by Prkaca [KEA, PhosphoSite; PMID 12483215]; Prkaca [PhosphoSite]